Porphyrin and chlorophyll metabolism in Fusobacterium hwasookii ChDC F206
Subsystem of 1307443.5 (emmamglass/PATHGENN), a genome-scale metabolic model of Fusobacterium hwasookii ChDC F206. It holds 38 reactions and 40 genes.
The model file names no subsystems; reactions are grouped by the subsystem or pathway that their identifiers have in BiGG, VMH, KEGG or MetaCyc, so a group may be only a fragment of its pathway.
Gene identifiers with a prefix, such as fhw:RN87_07780, appear to be sequence matches in KEGG and can belong to other species.

1. CobT, EC 2.4.2.21
   Nicotinate ribonucleotide + Dimethylbenzimidazole ⇌ H+ + Niacin + alpha-Ribazole 5'-phosphate  (cytosol)
   Genes: fhw:RN87_07780

2. alpha-ribazole 5-phosphate phosphatase, EC 3.1.3.73
   H2O + alpha-Ribazole 5'-phosphate → alpha-Ribazole + Phosphate  (cytosol)
   Genes: fhw:RN87_07785

3. Cobs, EC 2.7.8.26
   alpha-Ribazole + Adenosylcobinamide-GDP ⇌ Calomide + H+ + GMP  (cytosol)
   Genes: fhw:RN87_07790

4. Atp:Cob(I)Alamin Co-Beta-Adenosyltransferase, EC 2.5.1.17
   Cbl + ATP ⇌ Calomide + Triphosphate  (cytosol)
   Genes: fhw:RN87_10570 or fhw:RN87_03135 or fhw:RN87_01540 or tto:Thethe_02117

5. ATP:cobinamide Cobeta-adenosyltransferase, EC 2.5.1.17
   Cobinamide + ATP ⇌ Triphosphate + Adenosyl cobinamide  (cytosol)
   Genes: fhw:RN87_10570 or fhw:RN87_03135 or tto:Thethe_02117

6. ATP:cob(I)yrinic acid-a,c-diamide Cobeta-adenosyltransferase, EC 2.5.1.17
   Cob(I)yrinate diamide + ATP ⇌ Adenosyl cobyrinate diamide + Triphosphate  (cytosol)
   Genes: fhw:RN87_10570 or fhw:RN87_03135 or tto:Thethe_02117

7. adenosylcobyric acid synthase (glutamine-hydrolysing), EC 6.3.5.10
   Adenosyl cobyrinate diamide + 4 H2O + 4 ATP + 4 L-Glutamine ⇌ Adenosylcobyric acid + 4 ADP + 4 Phosphate + 4 L-Glutamate + 4 H+  (cytosol)
   Genes: fhw:RN87_01775 or fhw:RN87_06830

8. Cobyrinate:L-Glutamine Amido-Ligase (Adp-Forming), EC 6.3.5.11
   Cobyrinate + 2 H2O + 2 ATP + 2 L-Glutamine ⇌ Cob(II)yrinate diamide + 2 ADP + 2 Phosphate + 2 L-Glutamate + 2 H+  (cytosol)
   Genes: fhw:RN87_06850

9. rxn06887, EC 6.3.5.9
   Hydrogenobyrinate + 2 H2O + 2 ATP + 2 L-Glutamine ⇌ Hydrogenobyrinate diamide + 2 ADP + 2 Phosphate + 2 L-Glutamate + 2 H+  (cytosol)
   Genes: fhw:RN87_06850

10. Adenosylcobinamide-Phosphate Synthase, EC 6.3.1.10
   ATP + (R)-1-Aminopropan-2-yl phosphate + Adenosylcobyric acid ⇌ Adenosyl cobinamide phosphate + ADP + Phosphate + H+  (cytosol)
   Genes: fhw:RN87_06840

11. rxn04413, EC 2.7.1.156
   GTP + Adenosyl cobinamide ⇌ GDP + H+ + Adenosyl cobinamide phosphate  (cytosol)
   Genes: fhw:RN87_07795

12. Adenosyl cobinamide phosphate guanyltransferase, EC 2.7.7.62
   GTP + Adenosyl cobinamide phosphate ⇌ Adenosylcobinamide-GDP + PPi  (cytosol)
   Genes: fhw:RN87_07795

13. Adenosyl cobinamide kinase, EC 2.7.1.156
   Adenosyl cobinamide + ATP ⇌ Adenosyl cobinamide phosphate + ADP + H+  (cytosol)
   Genes: fhw:RN87_07795

14. adenosylcobyric acid:(R)-1-aminopropan-2-ol ligase (ADP-forming), EC 6.3.1.10
   1-Aminopropan-2-ol + ATP + Adenosylcobyric acid ⇌ Adenosyl cobinamide + ADP + Phosphate + H+  (cytosol)
   Genes: fhw:RN87_06840

15. L-threonine-O-3-phosphate carboxy-lyase, EC 4.1.1.81
   L-Threonine phosphate + H+ → (R)-1-Aminopropan-2-yl phosphate + CO2  (cytosol)
   Genes: fhw:RN87_06845

16. Coproporphyrinogen-Iii:S-Adenosyl-L-Methionine Oxidoreductase(Decarboxylating), EC 1.3.98.3, 1.3.99.22
   CoproporphyrinogenIII + 2 S-Adenosyl-L-methionine ⇌ ProtoporphyrinogenIX + 2 5'-Deoxyadenosine + 2 CO2 + 2 L-Methionine  (cytosol)
   Genes: stab:STABA_v1c04150 or ceu:A7L45_15110 or fhw:RN87_05825 or fhw:RN87_00615

17. protoporphyrinogen IX:menaquinone oxidoreductase, EC 1.3.5.3
   ProtoporphyrinogenIX + 3 mql7 ⇌ Protoporphyrin + 3 Menaquinol  (cytosol)
   Genes: asu:Asuc_0513

18. Magnesium-protoporphyrin IX chelatase, EC 6.6.1.1
   Mg + H2O + ATP + Protoporphyrin ⇌ Mg-protoporphyrin IX + ADP + Phosphate + 3 H+  (cytosol)
   Genes: paut:Pdca_14000 or mten:GWK48_04115

19. S-Adenosyl-L-methionine:precorrin-3B C17-methyltransferase, EC 2.1.1.131
   Precorrin 3B + S-Adenosyl-L-methionine ⇌ Precorrin 4 + S-Adenosyl-homocysteine + 2 H+  (cytosol)
   Genes: fhw:RN87_06970

20. S-Adenosyl-L-Methionine:Cobalt-Precorrin-5B (C1)-Methyltransferase, EC 2.1.1.195
   Cobalt-precorrin 5B + S-Adenosyl-L-methionine ⇌ Cobalt-precorrin 6 + S-Adenosyl-homocysteine + H+  (cytosol)
   Genes: fpr:FP2_02770 or fhw:RN87_06895 or fpra:CG447_11805 or pth:PTH_0951

21. Uroporphyrinogen Methyltransferase, EC 2.1.1.107
   2 S-Adenosyl-L-methionine + UroporphyrinogenIII ⇌ Precorrin 2 + 2 S-Adenosyl-homocysteine + H+  (cytosol)
   Genes: fhw:RN87_09245

22. S-Adenosyl-L-methionine:precorrin-4 C20-methyltransferase, EC 2.1.1.130
   S-Adenosyl-L-methionine + Precorrin 2 ⇌ Precorrin 3A + S-Adenosyl-homocysteine + H+  (cytosol)
   Genes: fhw:RN87_06930

23. S-adenosyl-L-methionine:cobalt-factor-II C20-methyltransferase, EC 2.1.1.151
   S-Adenosyl-L-methionine + Cobalt-precorrin 2 ⇌ Cobalt-factor III + S-Adenosyl-homocysteine + H+  (cytosol)
   Genes: fhw:RN87_06930

24. precorrin-3B C17-methyltransferase, EC 2.1.1.131
   Cobalt-precorrin 3 + S-Adenosyl-L-methionine ⇌ Cobalt-precorrin 4 + S-Adenosyl-homocysteine + H+  (cytosol)
   Genes: fhw:RN87_06970

25. S-adenosyl-L-methionine:precorrin-4 C11 methyltransferase, EC 2.1.1.133
   S-Adenosyl-L-methionine + Precorrin 4 ⇌ Precorrin 5 + S-Adenosyl-homocysteine + H+  (cytosol)
   Genes: mif:Metin_1179 or fhw:RN87_06940

26. Precorrin-4 C11-Methyltransferase, EC 2.1.1.133
   S-Adenosyl-L-methionine + Cobalt-precorrin 4 ⇌ S-Adenosyl-homocysteine + Cobalt-precorrin 5  (cytosol)
   Genes: mif:Metin_1179 or fhw:RN87_06940

27. Cobalt-Precorrin5A Hydrolase, EC 3.7.1.12
   Cobalt-precorrin 5 + H2O ⇌ H+ + Acetaldehyde + Cobalt-precorrin 5B  (cytosol)
   Genes: fhw:RN87_06965

28. S-Adenosyl-L-methionine:uroporphyrin-III C-methyltransferase, EC 1.3.1.76
   NAD + Precorrin 2 ⇌ NADH + 2 H+ + Sirohydrochlorin  (cytosol)
   Genes: fhw:RN87_05675

29. Anaerobic Cobalt Chelatase, EC 4.99.1.3
   Co2+ + Sirohydrochlorin ⇌ Cobalt-precorrin 2 + 2 H+  (cytosol)
   Genes: vbc:C5Q97_14600 or fhw:RN87_09635 or kal:KALB_1452

30. Sirohydrochlorin Ferrochelatase, EC 4.99.1.4
   Fe2+ + Sirohydrochlorin ⇌ Siroheme + 2 H+  (cytosol)
   Genes: fhw:RN87_05675

31. precorrin-6A reductase, EC 1.3.1.54
   NADPH + 2 H+ + Cobalt-precorrin 6 ⇌ Cobalt-precorrin 6B + NADP  (cytosol)
   Genes: fhw:RN87_06975

32. precorrin-8X methylmutase, EC 5.4.1.2, 5.4.99.60
   Cobalt-precorrin 8 ⇌ H+ + Cobyrinate  (cytosol)
   Genes: fhw:RN87_06860

33. Precorrin 8X 11,12-methylmutase, EC 5.4.1.2, 5.4.99.61
   Precorrin 8 + 3 H+ ⇌ Hydrogenobyrinate  (cytosol)
   Genes: fhw:RN87_06860

34. precorrin-6Y:NADP+ oxidoreductase, EC 1.3.1.54
   Precorrin 6B + NADP ⇌ Precorrin 6A + NADPH + H+  (cytosol)
   Genes: fhw:RN87_06975

35. (S)-4-Amino-5-oxopentanoate 4,5-aminomutase, EC 5.4.3.8
   L-Glutamate1-semialdehyde ⇌ 5-Aminolevulinate  (cytosol)
   Genes: fhw:RN87_05680

36. 5-Aminolevulinate hydro-lyase(adding 5-aminolevulinate and, EC 4.2.1.24
   2 5-Aminolevulinate → Porphobilinogen + 2 H2O + H+  (cytosol)
   Genes: fhw:RN87_05340

37. (4-[2-carboxyethyl]-3-[carboxymethyl]pyrrol-2-yl)methyltransferase (hydrolysing), EC 2.5.1.61, 4.3.1.8
   H2O + 4 Porphobilinogen → 4 NH3 + Hydroxymethylbilane  (cytosol)
   Genes: fhw:RN87_09255

38. Hydroxymethylbilane hydro-lyase(cyclizing), EC 4.2.1.75
   Hydroxymethylbilane ⇌ UroporphyrinogenIII + H2O  (cytosol)
   Genes: fhw:RN87_09245 or ial:IALB_0540